Organism: Echidnella lutea. Proteins placed by automatic annotation (unreviewed entries).

Sub-pathway: (S)-tetrahydrodipicolinate from L-aspartate
Step 1 of 4: aspartate kinase (EC 2.7.2.4). Genes: SAMN05421640_2240 (A0A239JLI6)
  L-aspartate + ATP = 4-phospho-L-aspartate + ADP [RHEA:23776]
Step 1 of 4: aspartate kinase (EC 2.7.2.4); homoserine dehydrogenase (EC 1.1.1.3). Genes: SAMN05421640_3377 (A0A239LNZ5)
  L-aspartate + ATP = 4-phospho-L-aspartate + ADP [RHEA:23776]
  L-homoserine + NADP(+) = L-aspartate 4-semialdehyde + NADPH + H(+) [RHEA:15761]
  L-homoserine + NAD(+) = L-aspartate 4-semialdehyde + NADH + H(+) [RHEA:15757]
Step 2 of 4: aspartate-semialdehyde dehydrogenase (EC 1.2.1.11). Genes: asd (SAMN05421640_0611, A0A239FDW4)
  L-aspartate 4-semialdehyde + phosphate + NADP(+) = 4-phospho-L-aspartate + NADPH + H(+) [RHEA:24284]
Step 3 of 4: 4-hydroxy-tetrahydrodipicolinate synthase (EC 4.3.3.7). Genes: dapA (SAMN05421640_0889, A0A239GL24)
  L-aspartate 4-semialdehyde + pyruvate = (2S,4S)-4-hydroxy-2,3,4,5-tetrahydrodipicolinate + H2O + H(+) [RHEA:34171]

Sub-pathway: DL-2,6-diaminopimelate from LL-2,6-diaminopimelate
Step 1 of 1: diaminopimelate epimerase (EC 5.1.1.7). Genes: dapF (SAMN05421640_2783, A0A239KM94)
  (2S,6S)-2,6-diaminopimelate = meso-2,6-diaminopimelate [RHEA:15393]

Sub-pathway: L-lysine from DL-2,6-diaminopimelate
Step 1 of 1: diaminopimelate decarboxylase (EC 4.1.1.20). Genes: lysA (SAMN05421640_2835, A0A239KRK7)
  meso-2,6-diaminopimelate + H(+) = L-lysine + CO2 [RHEA:15101]

Pathway: L-lysine biosynthesis via DAP pathway (amino-acid biosynthesis) in Echidnella lutea.
